Pyruvate metabolism in Acidihalobacter ferrooxidans V8
Subsystem of EMBL GEMs Acidihalobacter ferrooxidans V8, a genome-scale metabolic model of Acidihalobacter ferrooxidans V8. It holds 10 reactions and 12 genes.
The model file names no subsystems; reactions are grouped by the subsystem or pathway that their identifiers have in BiGG, VMH, KEGG or MetaCyc, so a group may be only a fragment of its pathway.

1. Acetate kinase, EC 2.7.2.15
   Acetate + ATP ⇌ Acetyl phosphate + ADP  (cytosol)
   Genes: WP_076835112.1 or WP_076837568.1

2. Phosphotransacetylase, EC 2.3.1.8
   Acetyl-CoA + Phosphate ⇌ Acetyl phosphate + Coenzyme A  (cytosol)
   Genes: WP_076835113.1 or WP_076836048.1

3. Acetyl-CoA synthetase, EC 6.2.1.1
   Acetate + ATP + Coenzyme A → Acetyl-CoA + AMP + Diphosphate  (cytosol)
   Genes: WP_076835799.1 or WP_076837096.1

4. Aldose reductase (acetol)
   Acetol + H+ + Nicotinamide adenine dinucleotide phosphate - reduced → (S)-Propane-1,2-diol + Nicotinamide adenine dinucleotide phosphate  (cytosol)

5. Lactate racemase, EC 5.1.2.1
   L-Lactate ⇌ D-Lactate  (cytosol)

6. D-Lactaldehyde NAD+ oxidoreductase (glutathione-formylating)
   Reduced glutathione + D-Lactaldehyde + Nicotinamide adenine dinucleotide ⇌ H+ + (R)-S-Lactoylglutathione + Nicotinamide adenine dinucleotide - reduced  (cytosol)
   Genes: WP_076836739.1

7. Sodium transport out via ABC system, EC 3.6.3.15, 3.6.3.7
   ATP [cytosol] + H2O [cytosol] + Sodium [cytosol] → ADP [cytosol] + H+ [cytosol] + Phosphate [cytosol] + Sodium [extracellular space]
   Genes: WP_076835450.1 and WP_076837329.1

8. Oxaloacetate decarboxylase, EC 4.1.1.3
   H+ + Oxaloacetate → CO2 + Pyruvate  (cytosol)
   Genes: WP_076836315.1

9. Alcohol dehydrogenase  reverse rxn  acetaldehyde   ethanol, EC 1.1.1.71
   Acetaldehyde + H+ + Nicotinamide adenine dinucleotide - reduced → Ethanol + Nicotinamide adenine dinucleotide  (cytosol)
   Genes: WP_076838102.1

10. Alcohol dehydrogenase (ethanol), EC 1.1.1.71
   Ethanol + Nicotinamide adenine dinucleotide ⇌ Acetaldehyde + H+ + Nicotinamide adenine dinucleotide - reduced  (cytosol)
   Genes: WP_076835656.1 or WP_076836739.1 or WP_076838102.1